Isopentenyl diphosphate biosynthesis via DXP pathway in Qipengyuania nanhaisediminis

Class: Isoprenoid biosynthesis. Proteins placed by automatic annotation (unreviewed entries).

Sub-pathway: isopentenyl diphosphate from 1-deoxy-D-xylulose 5-phosphate
Step 1 of 6: 1-deoxy-D-xylulose-5-phosphate reductoisomerase (EC 1.1.1.267). Genes: dxr (SAMN04488060_2210, A0A1I5NZI6)
  2-C-methyl-D-erythritol 4-phosphate + NADP(+) = 1-deoxy-D-xylulose 5-phosphate + NADPH + H(+) [RHEA:13717]
Step 3 of 6: 4-(cytidine 5'-diphospho)-2-C-methyl-D-erythritol kinase (EC 2.7.1.148). Genes: ispE (SAMN04488060_1509, A0A1I5MR20)
  4-CDP-2-C-methyl-D-erythritol + ATP = 4-CDP-2-C-methyl-D-erythritol 2-phosphate + ADP + H(+) [RHEA:18437]
Step 4 of 6: 2-C-methyl-D-erythritol 2,4-cyclodiphosphate synthase (EC 4.6.1.12); 2-C-methyl-D-erythritol 4-phosphate cytidylyltransferase (EC 2.7.7.60). Genes: ispDF (SAMN04488060_1397, A0A1I5MIZ4)
  4-CDP-2-C-methyl-D-erythritol 2-phosphate = 2-C-methyl-D-erythritol 2,4-cyclic diphosphate + CMP [RHEA:23864]
  2-C-methyl-D-erythritol 4-phosphate + CTP + H(+) = 4-CDP-2-C-methyl-D-erythritol + diphosphate [RHEA:13429]
Step 5 of 6: (E)-4-hydroxy-3-methylbut-2-enyl-diphosphate synthase (flavodoxin) (EC 1.17.7.3). Genes: ispG (SAMN04488060_0842, A0A1I5LAY3)
  (2E)-4-hydroxy-3-methylbut-2-enyl diphosphate + oxidized [flavodoxin] + H2O + 2 H(+) = 2-C-methyl-D-erythritol 2,4-cyclic diphosphate + reduced [flavodoxin] [RHEA:43604]
Step 6 of 6: 4-hydroxy-3-methylbut-2-enyl diphosphate reductase (EC 1.17.7.4). Genes: ispH (SAMN04488060_1943, A0A1I5NMT1)
  dimethylallyl diphosphate + 2 oxidized [2Fe-2S]-[ferredoxin] + H2O = (2E)-4-hydroxy-3-methylbut-2-enyl diphosphate + 2 reduced [2Fe-2S]-[ferredoxin] + 2 H(+) [RHEA:24825]
  isopentenyl diphosphate + 2 oxidized [2Fe-2S]-[ferredoxin] + H2O = (2E)-4-hydroxy-3-methylbut-2-enyl diphosphate + 2 reduced [2Fe-2S]-[ferredoxin] + 2 H(+) [RHEA:24488]
